L-arginine degradation via ADI pathway in Amycolatopsis alkalitolerans

Class: Amino-acid degradation. Proteins placed by automatic annotation (unreviewed entries).

Sub-pathway: carbamoyl phosphate from L-arginine
Step 1 of 2: arginine deiminase (EC 3.5.3.6). Genes: arcA (FG385_09920, A0A5C4M499)
  L-arginine + H2O = L-citrulline + NH4(+) [RHEA:19597]
